Peroxisome - Fructilactobacillus carniphilus
KEGG pathway fcp04146
Organism: Fructilactobacillus carniphilus (Prokaryotes > Bacteria > Bacilli > Fructilactobacillus)
Derived from the reference map by orthology, which does not show that the pathway is active here.
Only part of this genome's gene assignments is listed here.
Class: Cellular Processes > Transport and catabolism

Peroxisomes are essential organelles that play a key role in redox signalling and lipid homeostasis. They contribute to many crucial metabolic processes such as fatty acid oxidation, biosynthesis of ether lipids and free radical detoxification. The biogenesis of peroxisomes starts with the early peroxins PEX3, PEX16 and PEX19 and proceeds via several steps. The import of membrane proteins into peroxisomes needs PEX19 for recognition, targeting and insertion via docking at PEX3. Matrix proteins in the cytosol are recognized by peroxisomal targeting signals (PTS) and transported to the docking complex at the peroxisomal membrane. Peroxisomes' deficiencies lead to severe and often fatal inherited peroxisomal disorders (PD). PDs are usually classified in two groups. The first group is disorders of peroxisome biogenesis which include Zellweger syndrome, and the second group is single peroxisomal enzyme deficiencies.

Genes:
  mvk (M3M37_02560): mevalonate kinase [K00869; EC 2.7.1.36]
